Organism: Pantoea agglomerans. Proteins placed by automatic annotation (unreviewed entries).

Sub-pathway: dimethylallyl diphosphate from isopentenyl diphosphate
Step 1 of 1: isopentenyl-diphosphate Delta-isomerase (EC 5.3.3.2). Genes: idi (NCTC9381_03658, A0A379AJK0)
  isopentenyl diphosphate = dimethylallyl diphosphate [RHEA:23284]

Pathway: dimethylallyl diphosphate biosynthesis (isoprenoid biosynthesis) in Pantoea agglomerans.
